MapMan bin: Chromatin organisation > histone chaperone activities > HIRA histone chaperone complex > component CABIN1
Species: Oropetium thomaeum
Database: MapMan bin assignment (PLAZA 5.0)
Identifier: 12.2.3.3
Parent bin: Chromatin organisation > histone chaperone activities > HIRA histone chaperone complex

Genes assigned to this bin (1):
- Ot_Chr4_g08168
